Organism: Aythya fuligula. Proteins placed by automatic annotation (unreviewed entries).

Sub-pathway: CTP from cytidine
Step 1 of 3: uridine/cytidine kinase (EC 2.7.1.48). Genes: LOC116487550 (A0A6J3CT07), UCK2 (A0A6J3DFB7), UCKL1 (A0A6J3DUQ9), UCK1 (A0A6J3E2H3)
  uridine + ATP = UMP + ADP + H(+) [RHEA:16825]
  cytidine + ATP = CMP + ADP + H(+) [RHEA:24674]

Pathway: CTP biosynthesis via salvage pathway (pyrimidine metabolism) in Aythya fuligula.
